AMP biosynthesis via de novo pathway in Fusarium langsethiae

Class: Purine metabolism. Proteins placed by automatic annotation (unreviewed entries).

Sub-pathway: AMP from IMP
Step 2 of 2: adenylosuccinate lyase (EC 4.3.2.2). Genes: FLAG1_10291 (A0A0M9EPF8)
  (2S)-2-[5-amino-1-(5-phospho-beta-D-ribosyl)imidazole-4-carboxamido]succinate = 5-amino-1-(5-phospho-beta-D-ribosyl)imidazole-4-carboxamide + fumarate [RHEA:23920]
  N(6)-(1,2-dicarboxyethyl)-AMP = fumarate + AMP [RHEA:16853]
